L-lysine degradation via saccharopine pathway in Micrurus fulvius

Class: Amino-acid degradation. Proteins placed by automatic annotation (unreviewed entries).

Sub-pathway: glutaryl-CoA from L-lysine
Step 1 of 6: saccharopine dehydrogenase (NADP(+), L-lysine-forming) (EC 1.5.1.8); saccharopine dehydrogenase (NAD(+), L-glutamate-forming) (EC 1.5.1.9). Genes: U3F9B4
  L-saccharopine + NADP(+) + H2O = L-lysine + 2-oxoglutarate + NADPH + H(+) [RHEA:19373]
  L-saccharopine + NAD(+) + H2O = (S)-2-amino-6-oxohexanoate + L-glutamate + NADH + H(+) [RHEA:24520]

Not placed at a step:
Other members. Genes: A0A0F7YZF3
